3',5'-cyclic AMP degradation in Electrophorus electricus

Class: Purine metabolism. Proteins placed by automatic annotation (unreviewed entries).

Sub-pathway: AMP from 3',5'-cyclic AMP
Step 1 of 1: 3',5'-cyclic-AMP phosphodiesterase (EC 3.1.4.53). Genes: PDE4A (A0A4W4EEH2), pde4bb (A0A4W4F986), PDE4D (A0A4W4FH17), ENSEEEG00000016574.2 (A0A4W4GBC3), pde4ba (A0A4W4GU87), LOC113581896 (A0A4W4H4S2)
  3',5'-cyclic AMP + H2O = AMP + H(+) [RHEA:25277]

Not placed at a step:
Other members. Genes: PDE8A (A0A4W4GKC7)
